One subsystem of phaeogem Hapterophycus canaliculatus MALE, a genome-scale metabolic model of Hapterophycus canaliculatus: 5 reactions and 71 genes.

1. (R)-2-Methyl-3-oxopropanoyl-CoA CoA-carbonylmutase
   (R)-methylmalonyl-CoA ⇌ succinyl-CoA  (cytosol)
   Genes: H_canaliculatus_M_contigs124_1_1

2. Propanoyl-CoA:carbon-dioxide ligase (ADP-forming)
   ATP + propanoyl-CoA + hydrogencarbonate ⇌ H+ + (S)-methylmalonyl-CoA + phosphate + ADP  (cytosol)
   Genes: (H_canaliculatus_M_contigs42479_1_1 and H_canaliculatus_M_contigs53428_1_2) or (H_canaliculatus_M_contigs1142_1_1) or (H_canaliculatus_M_contigs44856_1_1) or (H_canaliculatus_M_contigs38206_1_1) or (H_canaliculatus_M_contigs19577_1_1 and H_canaliculatus_M_contigs42479_1_1 and H_canaliculatus_M_contigs53428_1_2) or (H_canaliculatus_M_contigs14821_1_3) or (H_canaliculatus_M_contigs53428_1_2) or (H_canaliculatus_M_contigs3971_1_1) or (H_canaliculatus_M_contigs46828_1_1 and H_canaliculatus_M_contigs18520_1_1) or (H_canaliculatus_M_contigs53369_1_1) or (H_canaliculatus_M_contigs1142_1_1 and H_canaliculatus_M_contigs22475_2_2) or (H_canaliculatus_M_contigs42479_1_1) or (H_canaliculatus_M_contigs22475_2_2) or (H_canaliculatus_M_contigs57466_1_1) or (H_canaliculatus_M_contigs40046_1_1 and H_canaliculatus_M_contigs70093_1_1 and H_canaliculatus_M_contigs1793_2_1) or (H_canaliculatus_M_contigs10421_1_1) or (H_canaliculatus_M_contigs19577_1_1) or (H_canaliculatus_M_contigs1793_2_1) or (H_canaliculatus_M_contigs4107_2_1)

3. Carbonic acid hydro-lyase
   hydrogencarbonate + H+ ⇌ CO2 + H2O  (cytosol)
   Genes: (H_canaliculatus_M_contigs12920_1_1 and H_canaliculatus_M_contigs18333_2_1 and H_canaliculatus_M_contigs16439_1_1) or (H_canaliculatus_M_contigs2526_1_1) or (H_canaliculatus_M_contigs40439_1_1) or (H_canaliculatus_M_contigs6124_1_2) or (H_canaliculatus_M_contigs35473_1_1) or (H_canaliculatus_M_contigs5138_1_1) or (H_canaliculatus_M_contigs33851_1_1) or (H_canaliculatus_M_contigs12920_1_1 and H_canaliculatus_M_contigs35473_1_1 and H_canaliculatus_M_contigs16439_1_1 and H_canaliculatus_M_contigs18333_2_1) or (H_canaliculatus_M_contigs12920_1_1 and H_canaliculatus_M_contigs16439_1_1) or (H_canaliculatus_M_contigs33851_1_1 and H_canaliculatus_M_contigs2526_1_1) or (H_canaliculatus_M_contigs16439_1_1) or (H_canaliculatus_M_contigs12920_1_1) or (H_canaliculatus_M_contigs45981_1_1)

4. biotin carboxylase
   hydrogencarbonate + a [biotin carboxyl-carrier-protein dimer]-N6-biotinyl-L-lysine + ATP → phosphate + a [carboxyl-carrier protein dimer]-N6-carboxybiotinyl-L-lysine + ADP + H+  (cytosol)
   Genes: (H_canaliculatus_M_contigs20098_1_2 and H_canaliculatus_M_contigs61610_1_1) or (H_canaliculatus_M_contigs543_1_1) or (H_canaliculatus_M_contigs11588_1_3) or (H_canaliculatus_M_contigs21164_1_2) or (H_canaliculatus_M_contigs40185_1_1) or (H_canaliculatus_M_contigs24832_1_1) or (H_canaliculatus_M_contigs22836_1_2) or (H_canaliculatus_M_contigs20823_1_2 and H_canaliculatus_M_contigs49015_1_1 and H_canaliculatus_M_contigs4212_2_1) or (H_canaliculatus_M_contigs49015_1_1) or (H_canaliculatus_M_contigs40462_1_1) or (H_canaliculatus_M_contigs61610_1_1) or (H_canaliculatus_M_contigs15697_1_2) or (H_canaliculatus_M_contigs3542_1_1) or (H_canaliculatus_M_contigs56274_1_1 and H_canaliculatus_M_contigs22836_1_2 and H_canaliculatus_M_contigs66720_1_1 and H_canaliculatus_M_contigs40462_1_1) or (H_canaliculatus_M_contigs20823_1_2) or (H_canaliculatus_M_contigs55391_1_1) or (H_canaliculatus_M_contigs66720_1_1) or (H_canaliculatus_M_contigs4212_2_1) or (H_canaliculatus_M_contigs30041_1_1) or (H_canaliculatus_M_contigs70093_1_1) or (H_canaliculatus_M_contigs56274_1_1) or (H_canaliculatus_M_contigs31742_1_1) or (H_canaliculatus_M_contigs61839_1_1) or (H_canaliculatus_M_contigs11784_1_1) or (H_canaliculatus_M_contigs30483_1_1) or (H_canaliculatus_M_contigs40185_1_1 and H_canaliculatus_M_contigs3542_1_1) or (H_canaliculatus_M_contigs44921_1_1 and H_canaliculatus_M_contigs20098_1_2 and H_canaliculatus_M_contigs61610_1_1) or (H_canaliculatus_M_contigs35225_1_1) or (H_canaliculatus_M_contigs21888_1_1) or (H_canaliculatus_M_contigs70762_1_1) or (H_canaliculatus_M_contigs24468_2_1) or (H_canaliculatus_M_contigs14238_1_2) or (H_canaliculatus_M_contigs57033_1_1) or (H_canaliculatus_M_contigs44921_1_1) or (H_canaliculatus_M_contigs36098_1_1) or (H_canaliculatus_M_contigs20098_1_2) or (H_canaliculatus_M_contigs49015_1_1 and H_canaliculatus_M_contigs4212_2_1) or (H_canaliculatus_M_contigs56274_1_1 and H_canaliculatus_M_contigs40462_1_1) or (H_canaliculatus_M_contigs30483_1_1 and H_canaliculatus_M_contigs57033_1_1 and H_canaliculatus_M_contigs71776_1_1) or (H_canaliculatus_M_contigs38206_1_1) or (H_canaliculatus_M_contigs11588_1_3 and H_canaliculatus_M_contigs15697_1_2) or (H_canaliculatus_M_contigs21888_1_1 and H_canaliculatus_M_contigs44921_1_1 and H_canaliculatus_M_contigs61610_1_1 and H_canaliculatus_M_contigs20098_1_2 and H_canaliculatus_M_contigs14238_1_2) or (H_canaliculatus_M_contigs21736_1_1 and H_canaliculatus_M_contigs38897_1_1 and H_canaliculatus_M_contigs51949_1_1) or (H_canaliculatus_M_contigs33032_1_1 and H_canaliculatus_M_contigs38192_1_1 and H_canaliculatus_M_contigs48212_1_1 and H_canaliculatus_M_contigs16180_1_1 and H_canaliculatus_M_contigs39394_1_1) or (H_canaliculatus_M_contigs24832_1_1 and H_canaliculatus_M_contigs11784_1_1 and H_canaliculatus_M_contigs61839_1_1 and H_canaliculatus_M_contigs14238_1_2 and H_canaliculatus_M_contigs51712_1_1 and H_canaliculatus_M_contigs30041_1_1 and H_canaliculatus_M_contigs57033_1_1 and H_canaliculatus_M_contigs30483_1_1 and H_canaliculatus_M_contigs71776_1_1 and H_canaliculatus_M_contigs70762_1_1 and H_canaliculatus_M_contigs21164_1_2 and H_canaliculatus_M_contigs55391_1_1 and H_canaliculatus_M_contigs61610_1_1 and H_canaliculatus_M_contigs20098_1_2 and H_canaliculatus_M_contigs11588_1_3 and H_canaliculatus_M_contigs36098_1_1 and H_canaliculatus_M_contigs15697_1_2 and H_canaliculatus_M_contigs21888_1_1 and H_canaliculatus_M_contigs44921_1_1) or (H_canaliculatus_M_contigs22836_1_2 and H_canaliculatus_M_contigs56274_1_1 and H_canaliculatus_M_contigs31742_1_1 and H_canaliculatus_M_contigs66720_1_1 and H_canaliculatus_M_contigs40462_1_1) or (H_canaliculatus_M_contigs40046_1_1)

5. RXN0-5055
   acetyl-CoA + a [carboxyl-carrier protein dimer]-N6-carboxybiotinyl-L-lysine → malonyl-CoA + a [biotin carboxyl-carrier-protein dimer]-N6-biotinyl-L-lysine  (cytosol)
   Genes: (H_canaliculatus_M_contigs56274_1_1 and H_canaliculatus_M_contigs40462_1_1) or (H_canaliculatus_M_contigs61610_1_1) or (H_canaliculatus_M_contigs30483_1_1 and H_canaliculatus_M_contigs57033_1_1 and H_canaliculatus_M_contigs71776_1_1) or (H_canaliculatus_M_contigs22836_1_2) or (H_canaliculatus_M_contigs15697_1_2) or (H_canaliculatus_M_contigs24468_2_1) or (H_canaliculatus_M_contigs22475_2_2) or (H_canaliculatus_M_contigs49015_1_1) or (H_canaliculatus_M_contigs55391_1_1) or (H_canaliculatus_M_contigs66720_1_1) or (H_canaliculatus_M_contigs543_1_1) or (H_canaliculatus_M_contigs1142_1_1) or (H_canaliculatus_M_contigs61839_1_1) or (H_canaliculatus_M_contigs35225_1_1) or (H_canaliculatus_M_contigs30041_1_1) or (H_canaliculatus_M_contigs4212_2_1) or (H_canaliculatus_M_contigs19577_1_1) or (H_canaliculatus_M_contigs21888_1_1) or (H_canaliculatus_M_contigs11784_1_1) or (H_canaliculatus_M_contigs70762_1_1) or (H_canaliculatus_M_contigs42479_1_1 and H_canaliculatus_M_contigs53428_1_2) or (H_canaliculatus_M_contigs20823_1_2 and H_canaliculatus_M_contigs49015_1_1 and H_canaliculatus_M_contigs4212_2_1) or (H_canaliculatus_M_contigs1_1_1) or (H_canaliculatus_M_contigs11588_1_3 and H_canaliculatus_M_contigs15697_1_2) or (H_canaliculatus_M_contigs55174_1_1) or (H_canaliculatus_M_contigs21888_1_1 and H_canaliculatus_M_contigs44921_1_1 and H_canaliculatus_M_contigs61610_1_1 and H_canaliculatus_M_contigs20098_1_2 and H_canaliculatus_M_contigs14238_1_2) or (H_canaliculatus_M_contigs56274_1_1 and H_canaliculatus_M_contigs22836_1_2 and H_canaliculatus_M_contigs66720_1_1 and H_canaliculatus_M_contigs40462_1_1) or (H_canaliculatus_M_contigs48212_1_1 and H_canaliculatus_M_contigs16180_1_1 and H_canaliculatus_M_contigs33032_1_1) or (H_canaliculatus_M_contigs11588_1_3) or (H_canaliculatus_M_contigs10421_1_1) or (H_canaliculatus_M_contigs19577_1_1 and H_canaliculatus_M_contigs42479_1_1 and H_canaliculatus_M_contigs53428_1_2) or (H_canaliculatus_M_contigs20823_1_2) or (H_canaliculatus_M_contigs53428_1_2) or (H_canaliculatus_M_contigs14238_1_2) or (H_canaliculatus_M_contigs24832_1_1) or (H_canaliculatus_M_contigs57033_1_1) or (H_canaliculatus_M_contigs40462_1_1) or (H_canaliculatus_M_contigs20098_1_2 and H_canaliculatus_M_contigs61610_1_1) or (H_canaliculatus_M_contigs21164_1_2) or (H_canaliculatus_M_contigs56274_1_1) or (H_canaliculatus_M_contigs31742_1_1) or (H_canaliculatus_M_contigs30483_1_1) or (H_canaliculatus_M_contigs42479_1_1) or (H_canaliculatus_M_contigs44921_1_1 and H_canaliculatus_M_contigs20098_1_2 and H_canaliculatus_M_contigs61610_1_1) or (H_canaliculatus_M_contigs14821_1_3) or (H_canaliculatus_M_contigs36098_1_1) or (H_canaliculatus_M_contigs20098_1_2) or (H_canaliculatus_M_contigs49015_1_1 and H_canaliculatus_M_contigs4212_2_1) or (H_canaliculatus_M_contigs3971_1_1) or (H_canaliculatus_M_contigs46828_1_1 and H_canaliculatus_M_contigs18520_1_1) or (H_canaliculatus_M_contigs53369_1_1) or (H_canaliculatus_M_contigs1142_1_1 and H_canaliculatus_M_contigs22475_2_2) or (H_canaliculatus_M_contigs24832_1_1 and H_canaliculatus_M_contigs11784_1_1 and H_canaliculatus_M_contigs61839_1_1 and H_canaliculatus_M_contigs14238_1_2 and H_canaliculatus_M_contigs51712_1_1 and H_canaliculatus_M_contigs30041_1_1 and H_canaliculatus_M_contigs57033_1_1 and H_canaliculatus_M_contigs30483_1_1 and H_canaliculatus_M_contigs71776_1_1 and H_canaliculatus_M_contigs70762_1_1 and H_canaliculatus_M_contigs21164_1_2 and H_canaliculatus_M_contigs55391_1_1 and H_canaliculatus_M_contigs61610_1_1 and H_canaliculatus_M_contigs20098_1_2 and H_canaliculatus_M_contigs11588_1_3 and H_canaliculatus_M_contigs36098_1_1 and H_canaliculatus_M_contigs15697_1_2 and H_canaliculatus_M_contigs21888_1_1 and H_canaliculatus_M_contigs44921_1_1) or (H_canaliculatus_M_contigs22836_1_2 and H_canaliculatus_M_contigs56274_1_1 and H_canaliculatus_M_contigs31742_1_1 and H_canaliculatus_M_contigs66720_1_1 and H_canaliculatus_M_contigs40462_1_1) or (H_canaliculatus_M_contigs44921_1_1)

Genes: H_canaliculatus_M_contigs20098_1_2, H_canaliculatus_M_contigs61610_1_1, H_canaliculatus_M_contigs543_1_1, H_canaliculatus_M_contigs11588_1_3, H_canaliculatus_M_contigs21164_1_2, H_canaliculatus_M_contigs40185_1_1, H_canaliculatus_M_contigs24832_1_1, H_canaliculatus_M_contigs22836_1_2, H_canaliculatus_M_contigs20823_1_2, H_canaliculatus_M_contigs49015_1_1, H_canaliculatus_M_contigs4212_2_1, H_canaliculatus_M_contigs40462_1_1, H_canaliculatus_M_contigs15697_1_2, H_canaliculatus_M_contigs3542_1_1, H_canaliculatus_M_contigs56274_1_1, H_canaliculatus_M_contigs66720_1_1, H_canaliculatus_M_contigs55391_1_1, H_canaliculatus_M_contigs30041_1_1, H_canaliculatus_M_contigs70093_1_1, H_canaliculatus_M_contigs31742_1_1, H_canaliculatus_M_contigs61839_1_1, H_canaliculatus_M_contigs11784_1_1, H_canaliculatus_M_contigs30483_1_1, H_canaliculatus_M_contigs44921_1_1, H_canaliculatus_M_contigs35225_1_1, H_canaliculatus_M_contigs21888_1_1, H_canaliculatus_M_contigs70762_1_1, H_canaliculatus_M_contigs24468_2_1, H_canaliculatus_M_contigs14238_1_2, H_canaliculatus_M_contigs57033_1_1, H_canaliculatus_M_contigs36098_1_1, H_canaliculatus_M_contigs71776_1_1, H_canaliculatus_M_contigs38206_1_1, H_canaliculatus_M_contigs21736_1_1, H_canaliculatus_M_contigs38897_1_1, H_canaliculatus_M_contigs51949_1_1, H_canaliculatus_M_contigs33032_1_1, H_canaliculatus_M_contigs38192_1_1, H_canaliculatus_M_contigs48212_1_1, H_canaliculatus_M_contigs16180_1_1, H_canaliculatus_M_contigs39394_1_1, H_canaliculatus_M_contigs51712_1_1, H_canaliculatus_M_contigs40046_1_1, H_canaliculatus_M_contigs124_1_1, H_canaliculatus_M_contigs42479_1_1, H_canaliculatus_M_contigs53428_1_2, H_canaliculatus_M_contigs1142_1_1, H_canaliculatus_M_contigs44856_1_1, H_canaliculatus_M_contigs19577_1_1, H_canaliculatus_M_contigs14821_1_3, H_canaliculatus_M_contigs3971_1_1, H_canaliculatus_M_contigs46828_1_1, H_canaliculatus_M_contigs18520_1_1, H_canaliculatus_M_contigs53369_1_1, H_canaliculatus_M_contigs22475_2_2, H_canaliculatus_M_contigs57466_1_1, H_canaliculatus_M_contigs1793_2_1, H_canaliculatus_M_contigs10421_1_1, H_canaliculatus_M_contigs4107_2_1, H_canaliculatus_M_contigs1_1_1, H_canaliculatus_M_contigs55174_1_1, H_canaliculatus_M_contigs12920_1_1, H_canaliculatus_M_contigs18333_2_1, H_canaliculatus_M_contigs16439_1_1, H_canaliculatus_M_contigs2526_1_1, H_canaliculatus_M_contigs40439_1_1, H_canaliculatus_M_contigs6124_1_2, H_canaliculatus_M_contigs35473_1_1, H_canaliculatus_M_contigs5138_1_1, H_canaliculatus_M_contigs33851_1_1, H_canaliculatus_M_contigs45981_1_1

Subsystem: 3-hydroxypropanoate cycle